IMP biosynthesis via de novo pathway in Maribacter hydrothermalis

Class: Purine metabolism. Proteins placed by automatic annotation (unreviewed entries).

Sub-pathway: IMP from 5-formamido-1-(5-phospho-D-ribosyl)imidazole-4-carboxamide
Step 1 of 1: IMP cyclohydrolase (EC 3.5.4.10); phosphoribosylaminoimidazolecarboxamide formyltransferase (EC 2.1.2.3). Genes: purH (A9200_12090, A0A1B7YXT2)
  IMP + H2O = 5-formamido-1-(5-phospho-D-ribosyl)imidazole-4-carboxamide [RHEA:18445]
  (6R)-10-formyltetrahydrofolate + 5-amino-1-(5-phospho-beta-D-ribosyl)imidazole-4-carboxamide = 5-formamido-1-(5-phospho-D-ribosyl)imidazole-4-carboxamide + (6S)-5,6,7,8-tetrahydrofolate [RHEA:22192]

Sub-pathway: N(1)-(5-phospho-D-ribosyl)glycinamide from 5-phospho-alpha-D-ribose 1-diphosphate
Step 2 of 2: phosphoribosylamine--glycine ligase (EC 6.3.4.13). Genes: purD (A9200_00200, A0A1B7ZE60)
  5-phospho-beta-D-ribosylamine + glycine + ATP = N(1)-(5-phospho-beta-D-ribosyl)glycinamide + ADP + phosphate + H(+) [RHEA:17453]

Sub-pathway: N(2)-formyl-N(1)-(5-phospho-D-ribosyl)glycinamide from N(1)-(5-phospho-D-ribosyl)glycinamide (10-formyl THF route)
Step 1 of 1: phosphoribosylglycinamide formyltransferase 1 (EC 2.1.2.2). Genes: purN (A9200_07355, A0A1B7Z417)
  N(1)-(5-phospho-beta-D-ribosyl)glycinamide + (6R)-10-formyltetrahydrofolate = N(2)-formyl-N(1)-(5-phospho-beta-D-ribosyl)glycinamide + (6S)-5,6,7,8-tetrahydrofolate + H(+) [RHEA:15053]

Sub-pathway: 5-amino-1-(5-phospho-D-ribosyl)imidazole from N(2)-formyl-N(1)-(5-phospho-D-ribosyl)glycinamide
Step 1 of 2: phosphoribosylformylglycinamidine synthase (EC 6.3.5.3). Genes: purL (A9200_03330, A0A1B7Z7Q1)
  N(2)-formyl-N(1)-(5-phospho-beta-D-ribosyl)glycinamide + L-glutamine + ATP + H2O = 2-formamido-N(1)-(5-O-phospho-beta-D-ribosyl)acetamidine + L-glutamate + ADP + phosphate + H(+) [RHEA:17129]
Step 2 of 2: phosphoribosylformylglycinamidine cyclo-ligase (EC 6.3.3.1). Genes: A9200_08910 (A0A1B7Z1E0)
  2-formamido-N(1)-(5-O-phospho-beta-D-ribosyl)acetamidine + ATP = 5-amino-1-(5-phospho-beta-D-ribosyl)imidazole + ADP + phosphate + H(+) [RHEA:23032]

Sub-pathway: 5-amino-1-(5-phospho-D-ribosyl)imidazole-4-carboxylate from 5-amino-1-(5-phospho-D-ribosyl)imidazole (N5-CAIR route)
Step 1 of 2: 5-(carboxyamino)imidazole ribonucleotide synthase (EC 6.3.4.18). Genes: purK (A9200_03080, A0A1B7ZFN6)
  5-amino-1-(5-phospho-beta-D-ribosyl)imidazole + hydrogencarbonate + ATP = 5-carboxyamino-1-(5-phospho-D-ribosyl)imidazole + ADP + phosphate + 2 H(+) [RHEA:19317]
Step 2 of 2: 5-(carboxyamino)imidazole ribonucleotide mutase (EC 5.4.99.18). Genes: purE (A9200_03075, A0A1B7ZFN5)
  5-carboxyamino-1-(5-phospho-D-ribosyl)imidazole + H(+) = 5-amino-1-(5-phospho-D-ribosyl)imidazole-4-carboxylate [RHEA:13193]

Sub-pathway: 5-amino-1-(5-phospho-D-ribosyl)imidazole-4-carboxamide from 5-amino-1-(5-phospho-D-ribosyl)imidazole-4-carboxylate
Step 1 of 2: phosphoribosylaminoimidazolesuccinocarboxamide synthase (EC 6.3.2.6). Genes: purC (A9200_15110, A0A1B7ZCR4)
  5-amino-1-(5-phospho-D-ribosyl)imidazole-4-carboxylate + L-aspartate + ATP = (2S)-2-[5-amino-1-(5-phospho-beta-D-ribosyl)imidazole-4-carboxamido]succinate + ADP + phosphate + 2 H(+) [RHEA:22628]
Step 2 of 2: adenylosuccinate lyase (EC 4.3.2.2). Genes: A9200_03555 (A0A1B7Z7V0)
  (2S)-2-[5-amino-1-(5-phospho-beta-D-ribosyl)imidazole-4-carboxamido]succinate = 5-amino-1-(5-phospho-beta-D-ribosyl)imidazole-4-carboxamide + fumarate [RHEA:23920]
  N(6)-(1,2-dicarboxyethyl)-AMP = fumarate + AMP [RHEA:16853]

Sub-pathway: formate from 10-formyl-5,6,7,8-tetrahydrofolate
Step 1 of 1: formyltetrahydrofolate deformylase (EC 3.5.1.10). Genes: purU (A9200_08950, A0A1B7Z1E1)
  (6R)-10-formyltetrahydrofolate + H2O = (6S)-5,6,7,8-tetrahydrofolate + formate + H(+) [RHEA:19833]
